Organism: Pisum sativum
Source: MapMan bin assignment (PLAZA 5.0)

Genes assigned to this bin (2):
- Psat0s281g0040
- Psat0s4670g0040

MapMan bin: Cell wall organisation > hemicellulose > arabinogalactan > modification > beta-1,3-galactosidase (GH43)
Identifier: 21.2.5.2.1
Parent bin: Cell wall organisation > hemicellulose > arabinogalactan > modification
